XMP biosynthesis via de novo pathway in Flavobacterium rhamnosiphilum

Class: Purine metabolism. Proteins placed by automatic annotation (unreviewed entries).

Sub-pathway: XMP from IMP
Step 1 of 1: IMP dehydrogenase (EC 1.1.1.205). Genes: guaB (E0I26_09430, A0A4R5F7G9)
  IMP + NAD(+) + H2O = XMP + NADH + H(+) [RHEA:11708]
